PlantSEED subsystem: PUFA enrichment in oilseed

Organism: Citrus clementina. PlantSEED functional roles with their genes and reactions; genes were assigned by protein similarity to curated Arabidopsis enzymes.

Diacylglycerol cholinephosphotransferase (EC 2.7.8.2)
  genes: Ciclev10031785m
  CDPcholine + 1,2-Diacyl-sn-glycerol <=> CMP + H+ + Lecithin
Phosphatidylcholine:diacylglycerol cholinephosphotransferase (EC 2.7.8.-)
  genes: Ciclev10026224m
  (nothing) <=> (nothing)

Class: Lipids

MetaCyc pathways covered: diacylglycerol biosynthesis (PUFA enrichment in oilseed)